L-homocysteine biosynthesis in Tichowtungia aerotolerans

Class: Amino-acid biosynthesis. Proteins placed by automatic annotation (unreviewed entries).

Sub-pathway: L-homocysteine from S-adenosyl-L-homocysteine
Step 1 of 1: adenosylhomocysteinase (EC 3.13.2.1). Genes: ahcY (GT409_03845, A0A6P1MAM4)
  S-adenosyl-L-homocysteine + H2O = L-homocysteine + adenosine [RHEA:21708]
